Protein biosynthesis > organelle machinery > mitochondrial ribosome > large ribosomal subunit proteome > component mtRPL27
Lotus japonicus, MapMan bin assignment (PLAZA 5.0)

Identifier: 17.7.1.1.24
Parent bin: Protein biosynthesis > organelle machinery > mitochondrial ribosome > large ribosomal subunit proteome

Genes assigned to this bin (1):
- Lj3g0027215
